Pathway: Sulfur metabolism - Deinococcus grandis
KEGG pathway dga00920
Organism: Deinococcus grandis (Prokaryotes > Bacteria > Deinococcota > Deinococcus)
Derived from the reference map by orthology, which does not show that the pathway is active here.
Class: Metabolism > Energy metabolism

Sulfur is an essential element for life and the metabolism of organic sulfur compounds plays an important role in the global sulfur cycle. Sulfur occurs in various oxidation states ranging from +6 in sulfate to -2 in sulfide (H2S). Sulfate reduction can occur in both an energy consuming assimilatory pathway and an energy producing dissimilatory pathway. The assimilatory pathway, which is found in a wide range of organisms, produces reduced sulfur compounds for the biosynthesis of S-containing amino acids and does not lead to direct excretion of sulfide. In the dissimilatory pathway, which is restricted to obligatory anaerobic bacterial and archaeal lineages, sulfate (or sulfur) is the terminal electron acceptor of the respiratory chain producing large quantities of inorganic sulfide. Both pathways start from the activation of sulfate by reaction with ATP to form adenylyl sulfate (APS). In the assimilatory pathway APS is converted to 3'-phosphoadenylyl sulfate (PAPS) and then reduced to sulfite, and sulfite is further reduced to sulfide by the assimilatory sulfite reductase. In the dissimilatory pathway APS is directly reduced to sulfite, and sulfite is further reduced to sulfide by the dissimilatory sulfite reductase. The capacity for oxidation of sulfur is quite widespread among bacteria and archaea, comprising phototrophs and chemolithoautotrophs. The SOX (sulfur-oxidation) system is a well-known sulfur oxidation pathway and is found in both photosynthetic and non-photosynthetic sulfur-oxidizing bacteria. Green sulfur bacteria and purple sulfur bacteria carry out anoxygenic photosynthesis with reduced sulfur compounds such as sulfide and elemental sulfur, as well as thiosulfate (in some species with the SOX system), as the electron donor for photoautotrophic growth. In some chemolithoautotrophic sulfur oxidizers (such as Thiobacillus denitrificans), it has been suggested that dissimilatory sulfur reduction enzymes operate in the reverse direction, forming a sulfur oxidation pathway from sulfite to APS and then to sulfate.

Assimilatory sulfate reduction, sulfate => H2S (module M00176, complete in this genome)
Step 1: Sulfate <=> Adenylyl sulfate. ATP + Sulfate <=> Diphosphate + Adenylyl sulfate (R00529, EC 2.7.7.4). Catalysed by sulfate adenylyltransferase: sat (DEGR_18720).
Step 2: Adenylyl sulfate => 3'-Phosphoadenylyl sulfate. ATP + Adenylyl sulfate <=> ADP + 3'-Phosphoadenylyl sulfate (R00509, EC 2.7.1.25). Catalysed by adenylylsulfate kinase: cysC (DEGR_18700).
Step 3: 3'-Phosphoadenylyl sulfate => Sulfite. Thioredoxin + 3'-Phosphoadenylyl sulfate <=> Thioredoxin disulfide + Sulfite + Adenosine 3',5'-bisphosphate (R02021, EC 1.8.4.8). Catalysed by phosphoadenosine phosphosulfate reductase: cysH (DEGR_18710).
Step 4: Sulfite <=> Hydrogen sulfide. Hydrogen sulfide + 6 Oxidized ferredoxin + 3 H2O <=> Sulfite + 6 Reduced ferredoxin + 6 H+ (R00859, EC 1.8.7.1). Catalysed by sulfite reductase (ferredoxin): DEGR_18690.

Further reactions
* 3-(Methylthio)propanoyl-CoA => 3-(Methylthio)acryloyl-CoA. 3-(Methylthio)propanoyl-CoA + Acceptor <=> 3-(Methylthio)acryloyl-CoA + Reduced acceptor (R11130, EC 1.3.99.41). Catalysed by 3-(methylsulfanyl)propanoyl-CoA dehydrogenase: DEGR_01850.
* O-Acetyl-L-serine + Hydrogen sulfide => L-Cysteine. O-Acetyl-L-serine + Hydrogen sulfide <=> L-Cysteine + Acetate (R00897, EC 2.5.1.47). Catalysed by cysteine synthase: DEGR_21810.
* 3'-Phosphoadenylyl sulfate => Adenylyl sulfate. 3'-Phosphoadenylyl sulfate + H2O <=> Adenylyl sulfate + Orthophosphate (R00508, EC 3.1.3.7). Catalysed by bifunctional oligoribonuclease and PAP phosphatase NrnA: DEGR_13270.
* Sulfite => Sulfate. Sulfite + H2O + 2 Ferricytochrome c <=> Sulfate + 2 Ferrocytochrome c + 2 H+ (R00528, EC 1.8.2.1). Catalysed by sulfite dehydrogenase (cytochrome) subunit A: DEGR_38470.
* Thiosulfate => Sulfite. Thiosulfate + Cyanide ion <=> Sulfite + Thiocyanate (R01931, EC 2.8.1.1). Catalysed by thiosulfate/3-mercaptopyruvate sulfurtransferase: DEGR_05450, DEGR_30290.
* L-Homoserine => O-Succinyl-L-homoserine. Succinyl-CoA + L-Homoserine <=> CoA + O-Succinyl-L-homoserine (R01777, EC 2.3.1.46). Catalysed by homoserine O-acetyltransferase/O-succinyltransferase: metX (DEGR_11790), DEGR_20360.
* Alkanesulfonate => Sulfite. Alkanesulfonate + Reduced FMN + Oxygen <=> Aldehyde + FMN + Sulfite + H2O (R07210, EC 1.14.14.5). Catalysed by alkanesulfonate monooxygenase: ssuD (DEGR_11060), msuD (DEGR_36580).
* Methanesulfonic acid => Sulfite. Methanesulfonic acid + Reduced FMN + Oxygen <=> FMN + Sulfite + H2O + Formaldehyde (R10206, EC 1.14.14.34, 1.14.14.5). Catalysed by alkanesulfonate monooxygenase: ssuD, msuD.

Other genes on the map
* DEGR_05010: ABC transporter substrate-binding protein [K15553]
* DEGR_18730: ABC transporter substrate-binding protein [K15553]
* DEGR_36590: sulfonate ABC transporter substrate-binding protein [K15553]
* DEGR_18740: ABC transporter permease [K15554]
* ssuC (DEGR_36600): aliphatic sulfonates transporter permease [K15554]
* DEGR_18750: ABC transporter ATP-binding protein [K15555; EC 7.6.2.14]
* ssuB1 (DEGR_36610): aliphatic sulfonates import ATP-binding protein SsuB 1 [K15555; EC 7.6.2.14]

Compounds on the reference map, across all species
Acetate; Succinate; 3'-Phosphoadenylyl sulfate; Adenosine 3',5'-bisphosphate; Sulfate; L-Serine; Acetaldehyde; Sulfur; Sulfite; L-Cysteine; L-Homocysteine; Adenylyl sulfate; Taurine; L-Homoserine; Hydrogen sulfide; Thiosulfate; Methanethiol; Dimethyl sulfide; O-Acetyl-L-serine; O-Succinyl-L-homoserine; Trithionate; Tetrathionate; 2-(Methylthio)ethanesulfonate; S,S-Dimethyl-beta-propiothetin; 3-(Methylthio)propanoate; Dimethyl sulfone; Dimethyl sulfoxide; Methanesulfonic acid; Alkanesulfonate; S-Sulfanylglutathione; Polysulfide; 3-(Methylthio)propanoyl-CoA; 3-(Methylthio)acryloyl-CoA; Protein-trisulfide

Modules complete in this genome
* Assimilatory sulfate reduction, sulfate => H2S (M00176)

Related pathways
* Glycine, serine and threonine metabolism; Cysteine and methionine metabolism; Methane metabolism; Other carbon fixation pathways
